Organism: Rhodoblastus sphagnicola. Proteins placed by automatic annotation (unreviewed entries).

Sub-pathway: (S)-malate from isocitrate
Step 2 of 2: malate synthase (EC 2.3.3.9). Genes: glcB (CCR94_04460, A0A2S6NDE9)
  glyoxylate + acetyl-CoA + H2O = (S)-malate + CoA + H(+) [RHEA:18181]

Pathway: glyoxylate cycle (carbohydrate metabolism) in Rhodoblastus sphagnicola.
